Regulon: Cagra.0228s0052 targets
Species: Capsella grandiflora
Database: PlantRegMap
Method: promoter scan with the factor's binding motif, no further support

Genes with the motif in their promoter (132):
Cagra.0053s0018, Cagra.0086s0029, Cagra.0096s0074, Cagra.0096s0086, Cagra.0147s0015, Cagra.0147s0016, Cagra.0154s0029, Cagra.0202s0016, Cagra.0202s0058, Cagra.0301s0005, Cagra.0316s0056, Cagra.0389s0014, Cagra.0402s0065, Cagra.0410s0002, Cagra.0430s0028, Cagra.0430s0050, Cagra.0434s0046, Cagra.0447s0002, Cagra.0450s0001, Cagra.0450s0033, Cagra.0483s0056, Cagra.0493s0020, Cagra.0535s0008, Cagra.0542s0006, Cagra.0542s0007,
Cagra.0551s0050, Cagra.0551s0065, Cagra.0568s0126, Cagra.0568s0127, Cagra.0578s0038, Cagra.0594s0013, Cagra.0596s0019, Cagra.0596s0020, Cagra.0596s0043, Cagra.0612s0024, Cagra.0612s0025, Cagra.0629s0014, Cagra.0664s0032, Cagra.0779s0013, Cagra.0824s0016, Cagra.0888s0032, Cagra.0897s0090, Cagra.0906s0012, Cagra.0998s0020, Cagra.10277s0002, Cagra.10304s0019, Cagra.1036s0017, Cagra.1036s0030, Cagra.10519s0001, Cagra.1062s0060,
Cagra.1085s0078, Cagra.1216s0017, Cagra.1220s0002, Cagra.1220s0003, Cagra.1225s0085, Cagra.1226s0035, Cagra.1232s0020, Cagra.1249s0002, Cagra.12778s0002, Cagra.1305s0026, Cagra.1310s0002, Cagra.1317s0060, Cagra.1329s0002, Cagra.1365s0021, Cagra.1398s0015, Cagra.1535s0021, Cagra.1642s0066, Cagra.1642s0074, Cagra.1655s0037, Cagra.1657s0004, Cagra.1670s0021, Cagra.1671s0222, Cagra.1671s0401, Cagra.16771s0007, Cagra.1696s0041,
Cagra.17927s0003, Cagra.1822s0009, Cagra.1838s0023, Cagra.1914s0024, Cagra.1914s0037, Cagra.1961s0013, Cagra.1981s0013, Cagra.2179s0026, Cagra.2252s0005, Cagra.2310s0018, Cagra.23800s0001, Cagra.2471s0020, Cagra.2515s0067, Cagra.2519s0011, Cagra.2519s0048, Cagra.2625s0016, Cagra.2675s0011, Cagra.2897s0016, Cagra.2897s0017, Cagra.2897s0020, Cagra.2925s0012, Cagra.3271s0009, Cagra.3325s0010, Cagra.3356s0006, Cagra.3763s0002,
Cagra.3807s0059, Cagra.3822s0002, Cagra.3906s0003, Cagra.3954s0029, Cagra.4082s0032, Cagra.4095s0001, Cagra.4395s0199, Cagra.4395s0202, Cagra.4399s0014, Cagra.4399s0020, Cagra.4734s0001, Cagra.4764s0002, Cagra.5120s0019, Cagra.5249s0019, Cagra.5641s0001, Cagra.6164s0001, Cagra.6164s0003, Cagra.6170s0001, Cagra.6170s0008, Cagra.6362s0002, Cagra.6456s0002, Cagra.6622s0009, Cagra.6664s0005, Cagra.6748s0007, Cagra.7055s0009,
Cagra.7534s0003, Cagra.8085s0006, Cagra.8444s0001, Cagra.8452s0006, Cagra.8967s0008, Cagra.9536s0015, Cagra.9939s0001
